# Pyrimidine metabolism - Niveispirillum cyanobacteriorum
KEGG pathway ncb00240
Organism: Niveispirillum cyanobacteriorum (Prokaryotes > Bacteria > Alphaproteobacteria > Niveispirillum)
Projected from a reference pathway through KEGG orthologs, so not all of it need apply to this organism.
Class: Metabolism > Nucleotide metabolism

[Pyrimidine deoxyribonucleotide biosynthesis, UDP => dTTP (module M00938, complete in this genome)]
1) UDP => dUDP. dUDP + Thioredoxin disulfide + H2O <=> Thioredoxin + UDP (R02018, EC 1.17.4.1). Catalysed by ribonucleoside-diphosphate reductase alpha chain: C0V82_05915, C0V82_07680; ribonucleoside-diphosphate reductase beta chain: C0V82_06510.
2) dUDP <=> dUTP. ATP + dUDP <=> ADP + dUTP (R02331, EC 2.7.4.6). Catalysed by nucleoside-diphosphate kinase: C0V82_13400.
3) dUTP => dUMP. dUTP + H2O <=> dUMP + Diphosphate (R02100, EC 3.6.1.23). Catalysed by dUTP diphosphatase: C0V82_09845.
4) dUMP => dTMP. dUMP + 5,10-Methylenetetrahydrofolate <=> Dihydrofolate + dTMP (R02101, EC 2.1.1.45). Catalysed by thymidylate synthase: thyA (C0V82_08215).
5) dTMP => dTDP. ATP + dTMP <=> ADP + dTDP (R02094, EC 2.7.4.9). Catalysed by dTMP kinase: C0V82_04145.
6) dTDP <=> dTTP. ATP + dTDP <=> ADP + dTTP (R02093, EC 2.7.4.6). Catalysed by nucleoside-diphosphate kinase: C0V82_13400.

[Pyrimidine ribonucleotide biosynthesis, UMP => UDP/UTP,CDP/CTP (module M00052, complete in this genome)]
1) UMP <=> UDP. ATP + UMP <=> ADP + UDP (R00158, EC 2.7.4.22). Catalysed by uridylate kinase: C0V82_06070.
2) UDP <=> UTP. ATP + UDP <=> ADP + UTP (R00156, EC 2.7.4.6). Catalysed by nucleoside-diphosphate kinase: C0V82_13400.
3) UTP => CTP. ATP + UTP + Ammonia <=> ADP + Orthophosphate + CTP (R00571, EC 6.3.4.2). Catalysed by CTP synthase: C0V82_02615. Alternatively: ATP + UTP + L-Glutamine + H2O <=> ADP + Orthophosphate + CTP + L-Glutamate (R00573, EC 6.3.4.2). Catalysed by CTP synthase: C0V82_02615.
4) CTP <=> CDP. ATP + CDP <=> ADP + CTP (R00570, EC 2.7.4.6). Catalysed by nucleoside-diphosphate kinase: C0V82_13400.

[Deoxyribonucleotide biosynthesis, ADP/GDP/CDP/UDP => dATP/dGTP/dCTP/dUTP (module M00053, complete in this genome)]
1) ADP => dADP. dADP + Thioredoxin disulfide + H2O <=> Thioredoxin + ADP (R02017, EC 1.17.4.1). Catalysed by ribonucleoside-diphosphate reductase alpha chain: C0V82_05915, C0V82_07680; ribonucleoside-diphosphate reductase beta chain: C0V82_06510.
2) dADP => dATP. ATP + dADP <=> ADP + dATP (R01137, EC 2.7.4.6). Catalysed by nucleoside-diphosphate kinase: C0V82_13400.
3) New starting compound: GDP => dGDP. dGDP + Thioredoxin disulfide + H2O <=> GDP + Thioredoxin (R02019, EC 1.17.4.1). Catalysed by ribonucleoside-diphosphate reductase alpha chain: C0V82_05915, C0V82_07680; ribonucleoside-diphosphate reductase beta chain: C0V82_06510.
4) dGDP => dGTP. ATP + dGDP <=> ADP + dGTP (R01857, EC 2.7.4.6). Catalysed by nucleoside-diphosphate kinase: C0V82_13400.
5) New starting compound: CDP => dCDP. dCDP + Thioredoxin disulfide + H2O <=> Thioredoxin + CDP (R02024, EC 1.17.4.1). Catalysed by ribonucleoside-diphosphate reductase alpha chain: C0V82_05915, C0V82_07680; ribonucleoside-diphosphate reductase beta chain: C0V82_06510.
6) dCDP <=> dCTP. ATP + dCDP <=> ADP + dCTP (R02326, EC 2.7.4.6). Catalysed by nucleoside-diphosphate kinase: C0V82_13400.
7) New starting compound: UDP => dUDP. Reaction R02018 (C0V82_05915, C0V82_07680, C0V82_06510), as in step 1 of module M00938.
8) dUDP <=> dUTP. Reaction R02331 (C0V82_13400), as in step 2 of module M00938.

[De novo pyrimidine biosynthesis, glutamine (+ PRPP) => UMP (module M00051, partly present)]
1) L-Glutamine => Carbamoyl phosphate. 2 ATP + L-Glutamine + HCO3- + H2O <=> 2 ADP + Orthophosphate + L-Glutamate + Carbamoyl phosphate (R00575, EC 6.3.5.5). Catalysed by carbamoyl-phosphate synthase large subunit: C0V82_06555; carbamoyl-phosphate synthase small subunit: C0V82_06690.
2) Carbamoyl phosphate => N-Carbamoyl-L-aspartate. Carbamoyl phosphate + L-Aspartate <=> Orthophosphate + N-Carbamoyl-L-aspartate (R01397, EC 2.1.3.2). Catalysed by aspartate carbamoyltransferase catalytic subunit: pyrB (C0V82_04405).
3) N-Carbamoyl-L-aspartate <=> (S)-Dihydroorotate. (S)-Dihydroorotate + H2O <=> N-Carbamoyl-L-aspartate (R01993, EC 3.5.2.3). Catalysed by dihydroorotase: C0V82_03660, C0V82_08820.
4) (S)-Dihydroorotate <=> Orotate. (S)-Dihydroorotate + Quinone <=> Orotate + Hydroquinone (R01868, EC 1.3.5.2). Catalysed by dihydroorotate dehydrogenase: C0V82_10535.
5) Orotate + 5-Phospho-alpha-D-ribose 1-diphosphate <=> Orotidine 5'-phosphate. Orotidine 5'-phosphate + Diphosphate <=> Orotate + 5-Phospho-alpha-D-ribose 1-diphosphate (R01870, EC 2.4.2.10). Catalysed by orotate phosphoribosyltransferase: C0V82_08825.
6) Orotidine 5'-phosphate => UMP. Orotidine 5'-phosphate <=> UMP + CO2 (R00965, EC 4.1.1.23). Catalysed by orotidine-5'-phosphate decarboxylase: C0V82_10745.

[Pyrimidine degradation, uracil => 3-hydroxypropanoate (module M00939, partly present)]
1) Uracil => (Z)-3-Ureidoacrylate peracid. Uracil + Reduced FMN + Oxygen <=> (Z)-3-Ureidoacrylate peracid + FMN (R09936, EC 1.14.99.46). Catalysed by pyrimidine oxygenase: rutA (C0V82_24835).
2) (Z)-3-Ureidoacrylate peracid => (Z)-3-Peroxyaminoacrylate. (Z)-3-Ureidoacrylate peracid + H2O <=> (Z)-3-Peroxyaminoacrylate + Carbamate (R09947, EC 3.5.1.110). Catalysed by ureidoacrylate peracid hydrolase: rutB (C0V82_24840).
3) (Z)-3-Peroxyaminoacrylate <=> Aminoacrylate (R09982). Catalysed by aminoacrylate peracid reductase: rutC (C0V82_24845).
4) Aminoacrylate => 3-Oxopropanoate. Aminoacrylate + H2O <=> 3-Oxopropanoate + Ammonia (R09983, EC 3.5.1.-). Catalysed by aminoacrylate hydrolase: rutD (C0V82_24850).
5) 3-Oxopropanoate => 3-Hydroxypropanoate. 3-Hydroxypropanoate + NADP+ <=> 3-Oxopropanoate + NADPH + H+ (R09289, EC 1.1.1.-). Catalysed by 3-hydroxypropanoate dehydrogenase: C0V82_12005; 3-hydroxy acid dehydrogenase / malonic semialdehyde reductase: C0V82_04565.

[Further reactions]
3-Ureidopropionate => beta-Alanine. 3-Ureidopropionate + H2O <=> beta-Alanine + CO2 + Ammonia (R00905, EC 3.5.1.6). Catalysed by beta-ureidopropionase / N-carbamoyl-L-amino-acid hydrolase: C0V82_24775.
(R)-3-Ureidoisobutyrate => (R)-3-Amino-2-methylpropanoate. (R)-3-Ureidoisobutyrate + H2O <=> (R)-3-Amino-2-methylpropanoate + CO2 + Ammonia (R04666, EC 3.5.1.6). Catalysed by beta-ureidopropionase / N-carbamoyl-L-amino-acid hydrolase: C0V82_24775.
Uracil => UMP. UMP + Diphosphate <=> Uracil + 5-Phospho-alpha-D-ribose 1-diphosphate (R00966, EC 2.4.2.9). Catalysed by uracil phosphoribosyltransferase: C0V82_12545.
UMP => Uridine. UMP + H2O <=> Uridine + Orthophosphate (R00963, EC 3.1.3.5). Catalysed by 5'/3'-nucleotidase: C0V82_03800, C0V82_04105.
Uracil <=> Pseudouridine 5'-phosphate. Uracil + D-Ribose 5-phosphate <=> Pseudouridine 5'-phosphate + H2O (R01055, EC 4.2.1.70). Catalysed by pseudouridylate synthase: C0V82_08400.
dUMP => dUDP. ATP + dUMP <=> ADP + dUDP (R02098, EC 2.7.4.9). Catalysed by dTMP kinase: C0V82_04145.
dUMP => Deoxyuridine. dUMP + H2O <=> Deoxyuridine + Orthophosphate (R02102, EC 3.1.3.5, 3.1.3.89). Catalysed by 5'/3'-nucleotidase: C0V82_03800, C0V82_04105; 5'-nucleotidase: C0V82_21840.
Deoxyuridine => dUMP. ATP + Deoxyuridine <=> ADP + dUMP (R02099, EC 2.7.1.21). Catalysed by thymidine kinase: C0V82_16530.
Deoxyuridine <=> Uracil. Deoxyuridine + Orthophosphate <=> Uracil + 2-Deoxy-D-ribose 1-phosphate (R02484, EC 2.4.2.4). Catalysed by thymidine phosphorylase: deoA (C0V82_10780), C0V82_25280.
dTMP => Thymidine. dTMP + H2O <=> Thymidine + Orthophosphate (R01569, EC 3.1.3.5, 3.1.3.89). Catalysed by 5'/3'-nucleotidase: C0V82_03800, C0V82_04105; 5'-nucleotidase: C0V82_21840.
Thymidine => dTMP. ATP + Thymidine <=> ADP + dTMP (R01567, EC 2.7.1.21). Catalysed by thymidine kinase: C0V82_16530.
Thymidine <=> Thymine + 2-Deoxy-D-ribose 1-phosphate. Thymidine + Orthophosphate <=> Thymine + 2-Deoxy-D-ribose 1-phosphate (R01570, EC 2.4.2.4). Catalysed by thymidine phosphorylase: deoA, C0V82_25280.
dTTP => dTMP. dTTP + H2O <=> dTMP + Diphosphate (R11323, EC 3.6.1.9, 3.6.1.-). Catalysed by nucleoside triphosphate diphosphatase: C0V82_04560; nucleoside triphosphate pyrophosphatase: maf (C0V82_05200), C0V82_12035.
Ureidoacrylate => Aminoacrylate + Carbamate. Ureidoacrylate + H2O <=> Aminoacrylate + Carbamate (R09980, EC 3.5.1.110). Catalysed by ureidoacrylate peracid hydrolase: rutB.
UTP => UMP. UTP + H2O <=> UMP + Diphosphate (R00662, EC 3.6.1.9, 3.6.1.-). Catalysed by nucleoside triphosphate diphosphatase: C0V82_04560; nucleoside triphosphate pyrophosphatase: maf, C0V82_12035.
CTP => CMP. CTP + H2O <=> CMP + Diphosphate (R00515, EC 3.6.1.9, 3.6.1.-). Catalysed by nucleoside triphosphate diphosphatase: C0V82_04560; nucleoside triphosphate pyrophosphatase: maf, C0V82_12035.
CMP => Cytidine. CMP + H2O <=> Cytidine + Orthophosphate (R00511, EC 3.1.3.5). Catalysed by 5'/3'-nucleotidase: C0V82_03800, C0V82_04105.
CMP <=> CDP. ATP + CMP <=> ADP + CDP (R00512, EC 2.7.4.25). Catalysed by CMP/dCMP kinase: C0V82_14865.
dCMP => Deoxycytidine. dCMP + H2O <=> Deoxycytidine + Orthophosphate (R01664, EC 3.1.3.5, 3.1.3.89). Catalysed by 5'/3'-nucleotidase: C0V82_03800, C0V82_04105; 5'-nucleotidase: C0V82_21840.
dCMP <=> dCDP. ATP + dCMP <=> ADP + dCDP (R01665, EC 2.7.4.25). Catalysed by CMP/dCMP kinase: C0V82_14865.
2'-Deoxy-5-hydroxymethylcytidine-5'-diphosphate => 2'-Deoxy-5-hydroxymethylcytidine-5'-triphosphate. 2'-Deoxy-5-hydroxymethylcytidine-5'-diphosphate + ATP <=> 2'-Deoxy-5-hydroxymethylcytidine-5'-triphosphate + ADP (R00139, EC 2.7.4.6). Catalysed by nucleoside-diphosphate kinase: C0V82_13400.
Deoxycytidine => Deoxyuridine. Deoxycytidine + H2O <=> Deoxyuridine + Ammonia (R02485, EC 3.5.4.5). Catalysed by cytidine deaminase: cdd (C0V82_15410).
dCTP => dUTP. dCTP + H2O <=> dUTP + Ammonia (R02325, EC 3.5.4.13). Catalysed by dCTP deaminase: C0V82_00590.
Cytidine => Uridine. Cytidine + H2O <=> Uridine + Ammonia (R01878, EC 3.5.4.5). Catalysed by cytidine deaminase: cdd.
2',3'-Cyclic UMP => 3'-UMP. 2',3'-Cyclic UMP + H2O <=> 3'-UMP (R03538, EC 3.1.4.16). Catalysed by 2',3'-cyclic-nucleotide 2'-phosphodiesterase / 3'-nucleotidase: C0V82_21505; 2',3'-cyclic-nucleotide 2'-phosphodiesterase: C0V82_02575.
3'-UMP => Uridine. 3'-UMP + H2O <=> Uridine + Orthophosphate (R01877, EC 3.1.3.6). Catalysed by 2',3'-cyclic-nucleotide 2'-phosphodiesterase / 3'-nucleotidase: C0V82_21505; 5'/3'-nucleotidase: C0V82_03800, C0V82_04105.
2',3'-Cyclic CMP => 3'-CMP. 2',3'-Cyclic CMP + H2O <=> 3'-CMP (R03929, EC 3.1.4.16). Catalysed by 2',3'-cyclic-nucleotide 2'-phosphodiesterase / 3'-nucleotidase: C0V82_21505; 2',3'-cyclic-nucleotide 2'-phosphodiesterase: C0V82_02575.
3'-CMP => Cytidine. 3'-CMP + H2O <=> Cytidine + Orthophosphate (R02370, EC 3.1.3.6). Catalysed by 2',3'-cyclic-nucleotide 2'-phosphodiesterase / 3'-nucleotidase: C0V82_21505; 5'/3'-nucleotidase: C0V82_03800, C0V82_04105.

[Compounds on the reference map, across all species]
UDP; DNA; RNA; CMP; CTP; L-Glutamine; UTP; Urea; beta-Alanine; UMP; Uracil; CDP; 5-Phospho-alpha-D-ribose 1-diphosphate; Carbamoyl phosphate; Thymine; Thymidine; 3-Oxopropanoate; dCMP; Orotate; Uridine; (S)-Dihydroorotate; dTDP; dTMP; dUMP; Cytosine; Malonate; 5,6-Dihydrouracil; N-Carbamoyl-L-aspartate; dCTP; dTTP; dUTP; Cytidine; Deoxyuridine; 2-Deoxy-D-ribose 1-phosphate; dCDP; Barbiturate; Deoxycytidine; 3',5'-Cyclic CMP; 3-Hydroxypropanoate; Orotidine 5'-phosphate; Pseudouridine 5'-phosphate; (R)-3-Amino-2-methylpropanoate; dUDP; 3'-UMP; Carbamate; Pseudouridine; Methylmalonate; 2',3'-Cyclic CMP; 2',3'-Cyclic UMP; 5-Methylcytosine; 3-Ureidopropionate; 5-Hydroxymethyldeoxycytidylate; 5-Methylbarbiturate; 3'-CMP; P1,P4-Bis(5'-uridyl) tetraphosphate; 2'-Deoxy-5-hydroxymethylcytidine-5'-diphosphate; 2'-Deoxy-5-hydroxymethylcytidine-5'-triphosphate; 3-Oxo-3-ureidopropanoate; (Z)-3-Ureidoacrylate peracid; (Z)-3-Peroxyaminoacrylate; Aminoacrylate; Ureidoacrylate; 3-Oxo-3-ureidoisobutyrate; (R)-5,6-Dihydrothymine; (R)-3-Ureidoisobutyrate; 3',5'-Cyclic UMP

[Modules complete in this genome]
Pyrimidine ribonucleotide biosynthesis, UMP => UDP/UTP,CDP/CTP (M00052)
Deoxyribonucleotide biosynthesis, ADP/GDP/CDP/UDP => dATP/dGTP/dCTP/dUTP (M00053)
Pyrimidine deoxyribonucleotide biosynthesis, UDP => dTTP (M00938)

[Related pathways]
Pentose phosphate pathway; Arginine biosynthesis; Alanine, aspartate and glutamate metabolism; Valine, leucine and isoleucine degradation; beta-Alanine metabolism
